# Ubiquinone and other terpenoid-quinone biosynthesis - Virgibacillus necropolis
KEGG pathway vne00130
Organism: Virgibacillus necropolis (Prokaryotes > Bacteria > Bacilli > Virgibacillus)
Projected from a reference pathway through KEGG orthologs, so not all of it need apply to this organism.
Class: Metabolism > Metabolism of cofactors and vitamins

Ubiquinone (UQ), also called coenzyme Q, and plastoquinone (PQ) are electron carriers in oxidative phosphorylation and photosynthesis, respectively. The quinoid nucleus of ubiquinone is derived from the shikimate pathway; 4-hydroxybenzoate is directly formed from chorismate in bacteria, while it can be formed from either chorismate or tyrosine in yeast. The following biosynthesis of terpenoid moiety involves reactions of prenylation, decarboxylation, and three hydroxylations alternating with three methylations. The order of these reactions are somewhat different between bacteria and yeast. Phylloquinone (vitamin K1), menaquinone (vitamin K2), and tocopherol (vitamin E) are fat-soluble vitamins. Phylloquinone is a compound present in all photosynthetic plants serving as a cofactor for photosystem I-mediated electron transport. Menaquinone is an obligatory component of the electron-transfer pathway in bacteria.

## Menaquinone biosynthesis, chorismate (+ polyprenyl-PP) => menaquinol (module M00116, complete in this genome)
1. Chorismate <=> Isochorismate (R01717, EC 5.4.4.2). Catalysed by menaquinone-specific isochorismate synthase: CFK40_07720.
2. Isochorismate => 2-Succinyl-5-enolpyruvyl-6-hydroxy-3-cyclohexene-1-carboxylate. Isochorismate + 2-Oxoglutarate <=> 2-Succinyl-5-enolpyruvyl-6-hydroxy-3-cyclohexene-1-carboxylate + CO2 (R08165, EC 2.2.1.9). Catalysed by 2-succinyl-5-enolpyruvyl-6-hydroxy-3-cyclohexene-1-carboxylate synthase: CFK40_07725.
3. 2-Succinyl-5-enolpyruvyl-6-hydroxy-3-cyclohexene-1-carboxylate => (1R,6R)-6-Hydroxy-2-succinylcyclohexa-2,4-diene-1-carboxylate. 2-Succinyl-5-enolpyruvyl-6-hydroxy-3-cyclohexene-1-carboxylate <=> (1R,6R)-6-Hydroxy-2-succinylcyclohexa-2,4-diene-1-carboxylate + Pyruvate (R08166, EC 4.2.99.20). Catalysed by 2-succinyl-6-hydroxy-2,4-cyclohexadiene-1-carboxylate synthase: menH (CFK40_07730).
4. (1R,6R)-6-Hydroxy-2-succinylcyclohexa-2,4-diene-1-carboxylate => 2-Succinylbenzoate. 2-Succinylbenzoate + H2O <=> (1R,6R)-6-Hydroxy-2-succinylcyclohexa-2,4-diene-1-carboxylate (R04031, EC 4.2.1.113). Catalysed by o-succinylbenzoate synthase: menC (CFK40_10250).
5. 2-Succinylbenzoate => 2-Succinylbenzoyl-CoA. ATP + 2-Succinylbenzoate + CoA <=> AMP + Diphosphate + 2-Succinylbenzoyl-CoA (R04030, EC 6.2.1.26). Catalysed by o-succinylbenzoate---CoA ligase: menE (CFK40_07740).
6. 2-Succinylbenzoyl-CoA <=> 1,4-Dihydroxy-2-naphthoyl-CoA. 2-Succinylbenzoyl-CoA <=> 1,4-Dihydroxy-2-naphthoyl-CoA + H2O (R07263, EC 4.1.3.36). Catalysed by naphthoate synthase: CFK40_07735.
7. 1,4-Dihydroxy-2-naphthoyl-CoA => 1,4-Dihydroxy-2-naphthoate. 1,4-Dihydroxy-2-naphthoyl-CoA + H2O <=> 1,4-Dihydroxy-2-naphthoate + CoA (R07262, EC 3.1.2.28). Catalysed by 1,4-dihydroxy-2-naphthoyl-CoA hydrolase: CFK40_07710.
8. 1,4-Dihydroxy-2-naphthoate + all-trans-Polyprenyl diphosphate => Demethylmenaquinol. all-trans-Polyprenyl diphosphate + 1,4-Dihydroxy-2-naphthoate <=> Demethylmenaquinol + Diphosphate + CO2 (R10757, EC 2.5.1.74). Catalysed by 1,4-dihydroxy-2-naphthoate polyprenyltransferase: CFK40_07715.
9. Demethylmenaquinol => Menaquinol. Demethylmenaquinol + S-Adenosyl-L-methionine <=> Menaquinol + S-Adenosyl-L-homocysteine (R09736, EC 2.1.1.163). Catalysed by demethylmenaquinone methyltransferase / 2-methoxy-6-polyprenyl-1,4-benzoquinol methylase: CFK40_11050.

## Further reactions
* 2-Methoxy-6-all-trans-polyprenyl-1,4-benzoquinol => 5-Methoxy-2-methyl-3-(all-trans-polyprenyl)benzene-1,4-diol. S-Adenosyl-L-methionine + 2-Methoxy-6-all-trans-polyprenyl-1,4-benzoquinol <=> S-Adenosyl-L-homocysteine + 5-Methoxy-2-methyl-3-(all-trans-polyprenyl)benzene-1,4-diol (R09737, EC 2.1.1.201). Catalysed by demethylmenaquinone methyltransferase / 2-methoxy-6-polyprenyl-1,4-benzoquinol methylase: CFK40_11050.
* Phylloquinone => Phylloquinol. Phylloquinone + NADH + H+ <=> Phylloquinol + NAD+ (R03816, EC 1.6.5.2). Catalysed by NAD(P)H dehydrogenase (quinone): wrbA (CFK40_02405).
* Menaquinone => Menaquinol. Menaquinone + H+ + NADH <=> Menaquinol + NAD+ (R02964, EC 1.6.5.2). Catalysed by NAD(P)H dehydrogenase (quinone): wrbA.
* 2-Polyprenyl-6-methoxy-1,4-benzoquinone + S-Adenosyl-L-methionine <=> 2-Polyprenyl-3-methyl-6-methoxy-1,4-benzoquinone + S-Adenosyl-L-homocysteine (R08774). Catalysed by demethylmenaquinone methyltransferase / 2-methoxy-6-polyprenyl-1,4-benzoquinol methylase: CFK40_11050.

## Modules complete in this genome
* Menaquinone biosynthesis, chorismate (+ polyprenyl-PP) => menaquinol (M00116)
